Protein translocation > mitochondrion > outer mitochondrion membrane SAM insertion system > component Metaxin
Saccharum spontaneum, MapMan bin assignment (PLAZA 5.0)

Identifier: 23.2.2.2
Parent bin: Protein translocation > mitochondrion > outer mitochondrion membrane SAM insertion system

Genes assigned to this bin (3):
- Sspon.08G0013770-1A
- Sspon.08G0013770-2B
- Sspon.08G0013770-3D
